AGORA2 Slackia piriformis YIT 12062: Thiamine metabolism
Organism: Slackia piriformis YIT 12062
12 reactions and 13 genes.

reaction | equation | compartment | EC | gene rule | PMID
AHMMPS: 4-amino-5-hydroxymethyl-2-methylpyrimidine synthetase | 5-amino-1-(5-phospho-D-ribosyl)imidazole + H2O => 4-Amino-5-hydroxymethyl-2-methylpyrimidine + glycolaldehyde + 0.5 O2 + phosphate | cytosol | - | g.27488.CDS.209 | -
HMPK1: hydroxymethylpyrimidine kinase (ATP) | 4-Amino-5-hydroxymethyl-2-methylpyrimidine + ATP => 4-Amino-2-methyl-5-phosphomethylpyrimidine + ADP + H+ | cytosol | 2.7.1.49 | 742818.3.peg.1150 | -
PMPK: phosphomethylpyrimidine kinase | 4-Amino-2-methyl-5-phosphomethylpyrimidine + ATP => 2-Methyl-4-amino-5-hydroxymethylpyrimidine diphosphate + ADP | cytosol | 2.7.4.7 | 742818.3.1150_18.peg | -
TMPPP: thiamine-phosphate diphosphorylase | 2-Methyl-4-amino-5-hydroxymethylpyrimidine diphosphate + 4-Methyl-5-(2-phosphoethyl)-thiazole + H+ => Diphosphate + Thiamin monophosphate | cytosol | 2.5.1.3 | 742818.3.peg.1151 | -
TMPPP_1: Thiamine-phosphate diphosphorylase | 2-Methyl-4-amino-5-hydroxymethylpyrimidine diphosphate + 4-Methyl-5-[2-(phosphonooxy)ethyl]-1,3-thiazole-2-carboxylate + 2 H+ <=> CO2 + Diphosphate + Thiamin monophosphate | cytosol | - | 742818.3.1151_5.peg | -
AMPMS2: 4-amino-2-methyl-5-phosphomethylpyrimidine synthetase | 5-amino-1-(5-phospho-D-ribosyl)imidazole + H2O + NAD+ => 4-Amino-2-methyl-5-phosphomethylpyrimidine + 2 Formate + 3 H+ + NADH | cytosol | - | 742818.3.peg.27 | -
AMPMS3: 4-amino-2-methyl-5-phosphomethylpyrimidine synthetase | 5-amino-1-(5-phospho-D-ribosyl)imidazole + S-Adenosyl-L-methionine => 4-Amino-2-methyl-5-phosphomethylpyrimidine + carbon monoxide + 5-Deoxyadenosine + Formate + 2 H+ + L-methionine | cytosol | - | 742818.3.27_16.peg | -
THII: tRNA uracil 4-sulfurtransferase | Adenylyl-[ThiS protein] + S-sulfanylcysteine-[IscS protein] + NADPH <=> AMP + HS-[IscS protein] + NADP+ + Thiocarboxy-[ThiS protein] | cytosol | - | 742818.3.1031_21.peg | -
THZPSN: thiazole phosphate synthesis | ATP + L-cysteine + 1-deoxy-D-xylulose 5-phosphate + L-tyrosine => 4-Hydroxy-benzyl alcohol + 4-Methyl-5-(2-phosphoethyl)-thiazole + L-alanine + AMP + CO2 + H2O + H+ + Diphosphate | cytosol | - | unknown genes and (g.27488.CDS.316 or g.27488.CDS.257) and unknown gene | -
TMDPK: Thiamin Pyrophosphokinase (Ec 2.7.6.2) | ATP + Thiamin => AMP + H+ + Thiamine diphosphate | cytosol | 2.7.6.2 | g.27488.CDS.1309 | -
TMN: thiaminase | H2O + Thiamin => 4-Amino-5-hydroxymethyl-2-methylpyrimidine + 4-Methyl-5-(2-hydroxyethyl)-thiazole + H+ | cytosol | 3.5.99.2 | g.27488.CDS.1147 | -
HETZK: hydroxyethylthiazole kinase | 4-Methyl-5-(2-hydroxyethyl)-thiazole + ATP => 4-Methyl-5-(2-phosphoethyl)-thiazole + ADP + H+ | cytosol | 2.7.1.50 | g.27488.CDS.1131 | -